Beta-ketoadipate pathway in Acinetobacter variabilis

Class: Aromatic compound metabolism. Proteins placed by automatic annotation (unreviewed entries).

Sub-pathway: 5-oxo-4,5-dihydro-2-furylacetate from catechol
Step 1 of 3: catechol 1,2-dioxygenase (EC 1.13.11.1). Genes: F969_03095 (N8VDP2)
  catechol + O2 = cis,cis-muconate + 2 H(+) [RHEA:23852]
Step 3 of 3: muconolactone Delta-isomerase (EC 5.3.3.4). Genes: F969_03096 (N8WRZ4)
  (S)-muconolactone = (4,5-dihydro-5-oxofuran-2-yl)-acetate [RHEA:12348]
